L-arginine biosynthesis in Dictyostelium purpureum

Class: Amino-acid biosynthesis. Proteins placed by automatic annotation (unreviewed entries).

Sub-pathway: N(2)-acetyl-L-ornithine from L-glutamate
Step 1 of 4: amino-acid N-acetyltransferase (EC 2.3.1.1); glutamate N-acetyltransferase (EC 2.3.1.35). Genes: DICPUDRAFT_47757 (F0ZL16)
  L-glutamate + acetyl-CoA = N-acetyl-L-glutamate + CoA + H(+) [RHEA:24292]
  N(2)-acetyl-L-ornithine + L-glutamate = N-acetyl-L-glutamate + L-ornithine [RHEA:15349]
Step 2 of 4: acetylglutamate kinase (EC 2.7.2.8); N-acetyl-gamma-glutamyl-phosphate reductase (EC 1.2.1.38). Genes: DICPUDRAFT_91829 (F0ZHV7)
  N-acetyl-L-glutamate + ATP = N-acetyl-L-glutamyl 5-phosphate + ADP [RHEA:14629]
  N-acetyl-L-glutamate 5-semialdehyde + phosphate + NADP(+) = N-acetyl-L-glutamyl 5-phosphate + NADPH + H(+) [RHEA:21588]

Not placed at a step:
Other members. Genes: DICPUDRAFT_151611 (F0ZJA2)
